TTC8: predicted functional interactions
Reactome functional interaction network. Organism: Homo sapiens.

TTC8 has a predicted functional interaction (classifier score) with CEP290 (0.91), IQCB1 (0.90).